A KEGG organism pathway
Organism: Calditerrivibrio nitroreducens (Prokaryotes > Bacteria > Deferribacterota > Calditerrivibrio)
Projected from a reference pathway through KEGG orthologs, so not all of it need apply to this organism.

Reactions
- (2S)-3-Sulfolactaldehyde => (S)-3-Sulfolactate. (2S)-3-Sulfolactaldehyde + NADP+ + H2O <=> (S)-3-Sulfolactate + NADPH + H+ (R11678, EC 1.2.1.97). Catalysed by 3-sulfolactaldehyde dehydrogenase: Calni_0031.
- Links (2S)-3-Sulfolactaldehyde and (S)-3-Sulfolactate. (2S)-3-Sulfolactaldehyde + NAD+ + H2O <=> (S)-3-Sulfolactate + NADH + H+ (R11677, EC 1.2.1.97). Catalysed by 3-sulfolactaldehyde dehydrogenase: Calni_0031.
- (2R)-3-Sulfolactate <=> 3-Sulfopyruvate. (2R)-3-Sulfolactate + NAD+ <=> 3-Sulfopyruvate + NADH + H+ (R07136, EC 1.1.1.37). Catalysed by malate dehydrogenase: Calni_0463.

The pathway described above: Sulfoquinovose metabolism - Calditerrivibrio nitroreducens
KEGG pathway cni00566
